Glutamine biosynthesis in Escherichia coli K-12 sub MG1655

Genome GCF_000005845.2 (Gammaproteobacteria); 6 of 6 orthologous groups present.

- GdhA, Glutamate dehydrogenase (COG0334; EC 1.4.1.2;EC 1.4.1.4): b1761 (NP_416275.1, 447 aa)
- GlnA, Glutamine synthetase (COG0174; EC 6.3.1.2): b1297 (NP_415813.4, 472 aa), b3870 (NP_418306.1, 469 aa)
- GltB1, Glutamate synthase domain 1 (COG0067; EC 1.4.1.13): b3212 (NP_417679.2, 1486 aa)
- GltB2, Glutamate synthase domain 2 (COG0069; EC 1.4.1.13): b3212 (NP_417679.2, 1486 aa)
- GltB3, Glutamate synthase domain 3 (COG0070; EC 1.4.1.13): b3212 (NP_417679.2, 1486 aa)
- GltD, NADPH-dependent glutamate synthase small chain (COG0493; EC 1.4.1.13): b2146 (NP_416651.1, 412 aa), b2468 (NP_416963.1, 659 aa), b2878 (NP_417354.1, 1032 aa), b2887 (NP_417363.2, 639 aa), b3081 (NP_417552.1, 672 aa), b3213 (NP_417680.1, 472 aa)
